BIRC2: predicted functional interactions
Reactome functional interaction network. Organism: Homo sapiens.

- BIRC2 has a predicted functional interaction (classifier score) with BCL10 (0.90), BIRC7 (0.92), BIRC8 (0.91), DZIP3 (0.91), E2F1 (0.88), GLMN (0.91), HTRA2 (0.96), RIPK2 (0.90), TANK (0.92), TSG101 (0.91).